Organism: Pseudoalteromonas tunicata D2. Proteins placed by automatic annotation (unreviewed entries).

Member: UDP-glucose 4-epimerase (EC 5.1.3.2). Genes: PTD2_18640 (A4CBY1)
  UDP-alpha-D-glucose = UDP-alpha-D-galactose [RHEA:22168]

Pathway: galactose metabolism (carbohydrate metabolism) in Pseudoalteromonas tunicata D2.
